EMBL GEMs Leifsonia xyli 356 LXYL: Nitrogen metabolism
Organism: Leifsonia xyli 356 LXYL
4 reactions and 3 genes.
The model file names no subsystems; reactions are grouped by the subsystem or pathway that their identifiers have in BiGG, VMH, KEGG or MetaCyc, so a group may be only a fragment of its pathway.

1. Allantoinase (ALLTN), EC 3.5.2.5
   Allantoin + H2O -> Allantoate + H+  (cytosol)
   Genes: WP_082156810.1

2. GLYCL 2 (GLYCL_2), EC 2.1.2.10
   CO2 + 5,10-Methylenetetrahydrofolate + NADH + Ammonium -> Glycine + NAD+ + 5,6,7,8-Tetrahydrofolate  (cytosol)
   Genes: WP_048682958.1

3. Carboxylic acid dissociation (H2CO3D)
   CO2 + H2O <-> Carbonic acid  (cytosol)
   Genes: WP_048679558.1

4. Ureidoglycolate hydrolase (UGLYCH), EC 3.5.3.19
   2 H+ + H2O + (-)-Ureidoglycolate -> CO2 + Glyoxylate + 2 Ammonium  (cytosol)